Pyrimidine synthesis in Paludibacter jiangxiensis NM7
Subsystem of AGORA2 Paludibacter jiangxiensis NM7, a genome-scale metabolic model of Paludibacter jiangxiensis NM7, version 2.01. It holds 12 reactions and 16 genes.
Reactions are grouped by the subsystem they have in other AGORA2 strains.

- 2 ATP + L-glutamine + H2O + Bicarbonate → 2 ADP + Carbamoyl phosphate + L-glutamate + 2 H+ + phosphate in the cytoplasm. Carbamoyl-Phosphate Synthase (Glutamine-Hydrolysing) (EC 6.3.5.5), encoded by PJIAN_RS12190 and PJIAN_RS12185. Rhea 18636; KEGG R00575; MetaNetX MNXR96485.
- L-aspartate + Carbamoyl phosphate → N-Carbamoyl-L-aspartate + H+ + phosphate in the cytoplasm. aspartate carbamoyltransferase (EC 2.1.3.2), encoded by PJIAN_RS07070 or PJIAN_RS07080. Rhea 20016; KEGG R01397; MetaNetX MNXR96080.
- (S)-dihydroorotate + H2O ⇌ N-Carbamoyl-L-aspartate + H+ in the cytoplasm. Dihydroorotase (EC 3.5.2.3), encoded by PJIAN_RS13675. Rhea 24299; KEGG R01993; MetaNetX MNXR97428.
- ATP + L-glutamine + H2O + UTP → ADP + CTP + L-glutamate + 2 H+ + phosphate in the cytoplasm. CTP Synthase (Glutamine) (EC 6.3.4.2), encoded by PJIAN_RS01395. Rhea 26429; KEGG R00573; MetaNetX MNXR96945.
- (S)-dihydroorotate + Ubiquinone-8 → Orotate + Ubiquinol-8 in the cytoplasm. dihydoorotic acid dehydrogenase (quinone8) (EC 1.3.5.2), encoded by PJIAN_RS12270 and PJIAN_RS12265. MetaNetX MNXR68704.
- Orotate + 5-Phospho-alpha-D-ribose 1-diphosphate → Orotidine 5-phosphate + Diphosphate in the cytoplasm. Orotidine-5-phosphate pyrophosphate phosphoribosyltransferase (EC 2.4.2.10), encoded by PJIAN_RS09780. MetaNetX MNXR69599.
- H+ + Orotidine 5-phosphate → CO2 + UMP in the cytoplasm. Orotidine-5-Phosphate Decarboxylase (EC 4.1.1.23), encoded by PJIAN_RS05935. Rhea 11599; KEGG R00965; MetaNetX MNXR102190.
- (S)-dihydroorotate + Menaquinone 8 → Menaquinol 8 + Orotate in the cytoplasm. dihydroorotic acid (menaquinone-8) (EC 1.3.5.2), encoded by PJIAN_RS12270 and PJIAN_RS12265. MetaNetX MNXR26702.
- ATP + Uridine → ADP + H+ + UMP in the cytoplasm. Uridine Kinase (ATP:Uridine) (EC 2.7.1.213, 2.7.1.48), encoded by PJIAN_RS08010 or PJIAN_RS11015. KEGG R00964; MetaNetX MNXR105162.
- GTP + Uridine → GDP + H+ + UMP in the cytoplasm. uridine kinase (GTP:Uridine) (EC 2.7.1.48), encoded by PJIAN_RS11015 or PJIAN_RS08010. KEGG R00968; MetaNetX MNXR105163.
- ITP(3-) + Uridine → H+ + IDP(3-) + UMP in the cytoplasm. uridine kinase (ITP:Uridine) (EC 2.7.1.48), encoded by PJIAN_RS11015 or PJIAN_RS08010. KEGG R00970; MetaNetX MNXR105164.
- alpha-D-Ribose 5-phosphate + uracil ⇌ H2O + Pseudouridine 5-phosphate in the cytoplasm. yUMP synthetase (EC 4.2.1.70), encoded by (PJIAN_RS02160 and PJIAN_RS07520) or unknown genes and PJIAN_RS12310 and PJIAN_RS04885 and unknown gene). MetaNetX MNXR70083.